A KEGG organism pathway
Organism: Leptotrichia alba (Prokaryotes > Bacteria > Fusobacteriota > Leptotrichia)
Derived from the reference map by orthology, which does not show that the pathway is active here.
Only part of this genome's gene assignments is listed here.

Reactions:
(R)-Mevalonate => (R)-5-Phosphomevalonate. ATP + (R)-Mevalonate <=> ADP + (R)-5-Phosphomevalonate (R02245, EC 2.7.1.36). Catalysed by mevalonate kinase: mvk (AB8B28_10880).
Isopentenyl diphosphate <=> Dimethylallyl diphosphate (R01123, EC 5.3.3.2). Catalysed by isopentenyl-diphosphate Delta-isomerase: fni (AB8B28_03905).
(R)-5-Diphosphomevalonate => Isopentenyl diphosphate. ATP + (R)-5-Diphosphomevalonate <=> ADP + Orthophosphate + Isopentenyl diphosphate + CO2 (R01121, EC 4.1.1.33). Catalysed by diphosphomevalonate decarboxylase: mvaD (AB8B28_10885).
trans,trans-Farnesyl diphosphate => di-trans,poly-cis-Undecaprenyl diphosphate. trans,trans-Farnesyl diphosphate + 8 Isopentenyl diphosphate <=> di-trans,poly-cis-Undecaprenyl diphosphate + 8 Diphosphate (R06447, EC 2.5.1.31). Catalysed by undecaprenyl diphosphate synthase: uppS (AB8B28_11605).

The pathway described above: Terpenoid backbone biosynthesis - Leptotrichia alba
KEGG pathway lala00900
Class: Metabolism > Metabolism of terpenoids and polyketides
